Oxidoreductases: acting on a peroxide as acceptor (EC 1.11) in the metabolic network bigg_iLJ478 of Thermotoga maritima (strain ATCC 43589 / DSM 3109 / JCM 10099 / NBRC 100826 / MSB8)

- NADH peroxidase (NADHPO): NADH + H(+) + H2O2 => NAD(+) + 2 H2O [cytoplasm]. EC 1.11.1.1
